Fructose and mannose metabolism - Flagellimonas oceani
KEGG pathway mut00051
Organism: Flagellimonas oceani (Prokaryotes > Bacteria > Bacteroidota > Flagellimonas)
Projected from a reference pathway through KEGG orthologs, so not all of it need apply to this organism.
Class: Metabolism > Carbohydrate metabolism

GDP-Man biosynthesis, Fru-6P => GDP-Man (module M01000, complete in this genome)
Step 1: D-Fructose 6-phosphate <=> D-Mannose 6-phosphate. D-Mannose 6-phosphate <=> D-Fructose 6-phosphate (R00772, EC 5.3.1.8). Catalysed by mannose-6-phosphate isomerase: GVT53_01790.
Step 2: D-Mannose 6-phosphate <=> D-Mannose 1-phosphate (R01818, EC 5.4.2.8). Catalysed by phosphomannomutase: glmM (GVT53_07970).
Step 3: D-Mannose 1-phosphate => GDP-mannose. GTP + D-Mannose 1-phosphate <=> Diphosphate + GDP-mannose (R00885, EC 2.7.7.13). Catalysed by mannose-1-phosphate guanylyltransferase: GVT53_13825.

GDP-6-deoxy-Tal biosynthesis, GDP-Man => GDP-6-deoxy-Tal (module M01019, complete in this genome)
Step 1: GDP-mannose => GDP-4-dehydro-6-deoxy-D-mannose. GDP-mannose <=> GDP-4-dehydro-6-deoxy-D-mannose + H2O (R00888, EC 4.2.1.47). Catalysed by GDPmannose 4,6-dehydratase: gmd (GVT53_17515).
Step 2: GDP-4-dehydro-6-deoxy-D-mannose => GDP-6-deoxy-D-talose. GDP-6-deoxy-D-talose + NAD+ <=> GDP-4-dehydro-6-deoxy-D-mannose + NADH + H+ (R03396, EC 1.1.1.135). Catalysed by GDP-6-deoxy-D-talose 4-dehydrogenase: GVT53_17520. Alternatively: GDP-6-deoxy-D-talose + NADP+ <=> GDP-4-dehydro-6-deoxy-D-mannose + NADPH + H+ (R03398, EC 1.1.1.135). Catalysed by GDP-6-deoxy-D-talose 4-dehydrogenase: GVT53_17520.

Further reactions
* D-Fructose => D-Fructose 6-phosphate. ATP + D-Fructose <=> ADP + D-Fructose 6-phosphate (R00760, EC 2.7.1.4). Catalysed by fructokinase: GVT53_16175.
* D-Fructose 6-phosphate => D-Fructose 1,6-bisphosphate. ATP + D-Fructose 6-phosphate <=> ADP + D-Fructose 1,6-bisphosphate (R00756, EC 2.7.1.11). Catalysed by 6-phosphofructokinase 1: pfkA (GVT53_05610), GVT53_06140, GVT53_12360, GVT53_20370.
* D-Fructose 1,6-bisphosphate => D-Fructose 6-phosphate. D-Fructose 1,6-bisphosphate + H2O <=> D-Fructose 6-phosphate + Orthophosphate (R00762, EC 3.1.3.11). Catalysed by fructose-1,6-bisphosphatase I: fbp (GVT53_18990).
* D-Fructose 1,6-bisphosphate <=> D-Glyceraldehyde 3-phosphate. D-Fructose 1,6-bisphosphate <=> Glycerone phosphate + D-Glyceraldehyde 3-phosphate (R01068, EC 4.1.2.13). Catalysed by fructose-bisphosphate aldolase, class II: fbaA (GVT53_01055), GVT53_10565; fructose-bisphosphate aldolase, class I: GVT53_06150, GVT53_12325.
* D-Glyceraldehyde 3-phosphate <=> Glycerone phosphate (R01015, EC 5.3.1.1). Catalysed by triosephosphate isomerase (TIM): GVT53_12605.
* D-Fructose 1-phosphate <=> Glycerone phosphate + D-Glyceraldehyde (R02568, EC 4.1.2.13). Catalysed by fructose-bisphosphate aldolase, class II: fbaA, GVT53_10565; fructose-bisphosphate aldolase, class I: GVT53_06150, GVT53_12325.
* alpha-D-Glucose <=> D-Fructose (R00878, EC 5.3.1.5). Catalysed by xylose isomerase: xylA (GVT53_14115).
* D-Allose 6-phosphate <=> D-Allulose 6-phosphate (R09030, EC 5.3.1.6). Catalysed by ribose 5-phosphate isomerase B: rpiB (GVT53_17225).

Modules complete in this genome
* GDP-Man biosynthesis, Fru-6P => GDP-Man (M01000)
* GDP-6-deoxy-Tal biosynthesis, GDP-Man => GDP-6-deoxy-Tal (M01019)
